MapMan bin: Phytohormone action > ethylene > biosynthesis > 1-aminocyclopropane-1-carboxylate (ACC) oxidase
Species: Populus trichocarpa
Database: MapMan bin assignment (PLAZA 5.0)
Identifier: 11.5.1.2
Parent bin: Phytohormone action > ethylene > biosynthesis

Genes assigned to this bin (7):
- LOC7497621 (1-aminocyclopropane-1-carboxylate oxidase 1)
- LOC7467861 (1-aminocyclopropane-1-carboxylate oxidase 5)
- LOC7484327 (1-aminocyclopropane-1-carboxylate oxidase)
- LOC7468528 (1-aminocyclopropane-1-carboxylate oxidase)
- LOC7489875 (1-aminocyclopropane-1-carboxylate oxidase)
- LOC7469176 (1-aminocyclopropane-1-carboxylate oxidase 5)
- LOC18097294 (1-aminocyclopropane-1-carboxylate oxidase)
